A KEGG organism pathway
Organism: Synechocystis sp. PCC 6803 (Prokaryotes > Bacteria > Cyanobacteriota > Synechocystis)
Projected from a reference pathway through KEGG orthologs, so not all of it need apply to this organism.

Reactions:
* Daidzin => Daidzein. Daidzin + H2O <=> Daidzein + beta-D-Glucose (R13051, EC 3.2.1.21). Catalysed by beta-glucosidase: bgl (MYO_118770).
* Genistin => Genistein. Genistin + H2O <=> Genistein + beta-D-Glucose (R13052, EC 3.2.1.21). Catalysed by beta-glucosidase: bgl.
* Isoquercitrin => Quercetin. Isoquercitrin + H2O <=> Quercetin + beta-D-Glucose (R13065, EC 3.2.1.21). Catalysed by beta-glucosidase: bgl.
* Naringenin 7-O-beta-D-glucoside => Naringenin. Naringenin 7-O-beta-D-glucoside + H2O <=> Naringenin + beta-D-Glucose (R13081, EC 3.2.1.21). Catalysed by beta-glucosidase: bgl.

Name of this pathway: Degradation of flavonoids - Synechocystis sp. PCC 6803
KEGG pathway syz00946
Class: Metabolism > Biosynthesis of other secondary metabolites

Flavonoids are polyphenolic compounds with the C6-C3-C6 skeleton structure. Natural flavonoids, including their O-glycoside and C-glycoside forms, are synthesized as plant secondary metabolites and thus ubiquitously found in foods of plant origin. Because of the potential health benefits of dietary flavonoids, there has been much interest in characterizing the involvement of gut microbiome and identifying key metabolites and their interactions. For example, equol metabolized from soy products is known to have estrogenic activity.
